Pathway: Glyoxylate and dicarboxylate metabolism - Vibrio natriegens
KEGG pathway vna00630
Organism: Vibrio natriegens (Prokaryotes > Bacteria > other Gammaproteobacteria > Vibrio)
The steps and any description are KEGG's general ones. This genome's genes are matched to them by orthology.
Only part of this genome's gene assignments is listed here.
Class: Metabolism > Carbohydrate metabolism

[Glyoxylate cycle (module M00012, complete in this genome)]
1. Acetyl-CoA + Oxaloacetate <=> Citrate. Citrate + CoA <=> Acetyl-CoA + H2O + Oxaloacetate (R00351, EC 2.3.3.1, 2.3.3.5). Catalysed by citrate synthase: gltA (PN96_09305); 2-methylcitrate synthase: PN96_05350.
2. Citrate <=> cis-Aconitate. Citrate <=> cis-Aconitate + H2O (R01325, EC 4.2.1.3). Catalysed by aconitate hydratase 2 / 2-methylisocitrate dehydratase: PN96_01430.
3. cis-Aconitate <=> Isocitrate. Isocitrate <=> cis-Aconitate + H2O (R01900, EC 4.2.1.3). Catalysed by aconitate hydratase 2 / 2-methylisocitrate dehydratase: PN96_01430.
4. Isocitrate => Glyoxylate. Isocitrate <=> Succinate + Glyoxylate (R00479, EC 4.1.3.1). Catalysed by isocitrate/methylisocitrate lyase: PN96_10580.
5. Acetyl-CoA + Glyoxylate <=> (S)-Malate. (S)-Malate + CoA <=> Acetyl-CoA + H2O + Glyoxylate (R00472, EC 2.3.3.9). Catalysed by malate synthase: PN96_10585.
6. (S)-Malate <=> Oxaloacetate. (S)-Malate + NAD+ <=> Oxaloacetate + NADH + H+ (R00342, EC 1.1.1.37). Catalysed by malate dehydrogenase: PN96_11695.

[Further reactions]
  Acetyl-CoA => Acetoacetyl-CoA. 2 Acetyl-CoA <=> CoA + Acetoacetyl-CoA (R00238, EC 2.3.1.9). Catalysed by acetyl-CoA C-acetyltransferase: PN96_18050, PN96_19050, PN96_21465.
  Acetoacetyl-CoA => (R)-3-Hydroxybutanoyl-CoA. (R)-3-Hydroxybutanoyl-CoA + NADP+ <=> Acetoacetyl-CoA + NADPH + H+ (R01977, EC 1.1.1.36). Catalysed by acetoacetyl-CoA reductase: PN96_18045.
  2-Phosphoglycolate => Glycolate. 2-Phosphoglycolate + H2O <=> Glycolate + Orthophosphate (R01334, EC 3.1.3.18). Catalysed by phosphoglycolate phosphatase: PN96_14605.
  Glyoxylate + L-Glutamate => 2-Oxoglutarate + Glycine. Glycine + 2-Oxoglutarate <=> Glyoxylate + L-Glutamate (R00372, EC 2.6.1.44). Catalysed by alanine-glyoxylate transaminase / serine-glyoxylate transaminase / serine-pyruvate transaminase: PN96_00275.
  Glyoxylate => Glycine. L-Alanine + Glyoxylate <=> Pyruvate + Glycine (R00369, EC 2.6.1.44). Catalysed by alanine-glyoxylate transaminase / serine-glyoxylate transaminase / serine-pyruvate transaminase: PN96_00275.
  Glycine => L-Serine. 5,10-Methylenetetrahydrofolate + Glycine + H2O <=> Tetrahydrofolate + L-Serine (R00945, EC 2.1.2.1). Catalysed by glycine hydroxymethyltransferase: glyA (PN96_09955), glyA (PN96_20950), glyA (PN96_22185).
  L-Serine + Glyoxylate <=> Hydroxypyruvate + Glycine (R00588, EC 2.6.1.45). Catalysed by alanine-glyoxylate transaminase / serine-glyoxylate transaminase / serine-pyruvate transaminase: PN96_00275.
  Hydroxypyruvate => D-Glycerate. D-Glycerate + NAD+ <=> Hydroxypyruvate + NADH + H+ (R01388, EC 1.1.1.29). Catalysed by glycerate dehydrogenase: PN96_00450.
  Glycine => Ammonia. Glycine + Tetrahydrofolate + NAD+ <=> 5,10-Methylenetetrahydrofolate + Ammonia + CO2 + NADH + H+ (R01221, EC 1.4.1.27). Catalysed by glycine cleavage system P protein (glycine dehydrogenase): PN96_20960; dihydrolipoyl dehydrogenase: PN96_01345, PN96_21795; glycine cleavage system T protein (aminomethyltransferase): gcvT (PN96_20940); glycine cleavage system H protein: PN96_20955.
  Formate <=> CO2. Formate + NAD+ <=> H+ + CO2 + NADH (R00519, EC 1.17.1.9). Catalysed by formate dehydrogenase major subunit: PN96_05850, PN96_22795; formate dehydrogenase iron-sulfur subunit: PN96_05845; formate dehydrogenase subunit gamma: PN96_05840.
  Glycolate <=> Glyoxylate. Glycolate + NAD+ <=> Glyoxylate + NADH + H+ (R00717, EC 1.1.1.29). Catalysed by glycerate dehydrogenase: PN96_00450.
  L-Glutamate => L-Glutamine. ATP + L-Glutamate + Ammonia <=> ADP + Orthophosphate + L-Glutamine (R00253, EC 6.3.1.2). Catalysed by glutamine synthetase: PN96_08675, PN96_08680, glnA (PN96_12760).
  D-Glycerate => 2-Phospho-D-glycerate. D-Glycerate + ATP <=> 2-Phospho-D-glycerate + ADP (R08572, EC 2.7.1.165). Catalysed by glycerate 2-kinase: PN96_01435, PN96_16645.
  Acetate => Acetyl-CoA. ATP + Acetate + CoA <=> AMP + Diphosphate + Acetyl-CoA (R00235, EC 6.2.1.1). Catalysed by acetyl-CoA synthetase: PN96_14210, PN96_21120.
  4-Hydroxy-2-oxoglutarate <=> Pyruvate + Glyoxylate (R00470, EC 4.1.3.42). Catalysed by 2-dehydro-3-deoxyphosphogluconate aldolase / (4S)-4-hydroxy-2-oxoglutarate aldolase: PN96_13060, PN96_16560.
  N-Formylderivatives => Formate. 10-Formyltetrahydrofolate + H2O <=> Formate + Tetrahydrofolate (R00944, EC 3.5.1.10). Catalysed by formyltetrahydrofolate deformylase: PN96_09200, PN96_22160.

[Modules complete in this genome]
  Glyoxylate cycle (M00012)
  Glycine cleavage system (M00621)
